Organism: Populus trichocarpa
Source: PlantRegMap
Method: promoter motif matches that lie in conserved elements or pass the FunTFBS conservation filter

Targets with a functional binding site (FunTFBS) (134):
Potri.001G016100, Potri.011G163400, Potri.004G150400, Potri.001G037600, Potri.018G102800, Potri.016G123700, Potri.001G272900, Potri.T050600, Potri.001G219100, Potri.019G090300, Potri.004G188600, Potri.017G105800, Potri.005G000700, Potri.014G034900, Potri.007G053400, Potri.014G180600, Potri.013G115600, Potri.001G102400, Potri.004G169500, Potri.009G019800, Potri.T171000, Potri.008G165700, Potri.001G098600, Potri.019G015500, Potri.002G251400,
Potri.009G055600, Potri.001G243400, Potri.001G031800, Potri.010G136100, Potri.006G110500, Potri.015G092000, Potri.009G029600, Potri.014G028900, Potri.006G167600, Potri.004G235900, Potri.001G060600, Potri.006G190400, Potri.002G199600, Potri.002G259200, Potri.010G244700, Potri.015G119500, Potri.001G259700, Potri.003G092800, Potri.002G125800, Potri.T129100, Potri.001G233100, Potri.001G408000, Potri.004G084200, Potri.014G036400, Potri.019G072300,
Potri.010G116500, Potri.011G071400, Potri.T073500, Potri.001G002000, Potri.010G153800, Potri.018G078800, Potri.019G039900, Potri.014G166400, Potri.010G072900, Potri.T118000, Potri.011G157700, Potri.009G094200, Potri.001G260200, Potri.003G048900, Potri.013G045200, Potri.001G287900, Potri.016G103300, Potri.003G049000, Potri.017G105400, Potri.005G000400, Potri.015G069900, Potri.015G101900, Potri.011G156700, Potri.001G271200, Potri.005G226300,
Potri.001G233400, Potri.003G214500, Potri.001G259600, Potri.001G460100, Potri.004G217900, Potri.006G145100, Potri.002G029100, Potri.010G136700, Potri.005G227700, Potri.004G047600, Potri.014G074300, Potri.009G130600, Potri.014G111700, Potri.010G202600, Potri.016G011300, Potri.001G083900, Potri.005G235200, Potri.017G033200, Potri.015G020700, Potri.018G100600, Potri.011G070100, Potri.012G088400, Potri.003G167000, Potri.003G003500, Potri.015G141800,
Potri.003G222700, Potri.010G253500, Potri.009G034900, Potri.004G056900, Potri.010G211300, Potri.006G205600, Potri.005G229400, Potri.019G083600, Potri.014G167800, Potri.007G102800, Potri.014G130600, Potri.013G146300, Potri.007G079400, Potri.011G156300, Potri.001G191500, Potri.014G124200, Potri.018G047300, Potri.001G051100, Potri.007G142300, Potri.016G029100, Potri.012G092400, Potri.004G077100, Potri.003G005900, Potri.001G460000, Potri.001G327600,
Potri.009G065300, Potri.008G056000, Potri.010G254600, Potri.019G029400, Potri.004G141400, Potri.002G224400, Potri.016G005900, Potri.014G099000, Potri.019G034300

Targets with a motif in a conserved element (282):
Potri.011G072000 Potri.007G105000 Potri.006G017700 Potri.015G094000 Potri.003G157900 Potri.011G042200 Potri.006G247600 Potri.001G320500 Potri.006G188700 Potri.001G021400 Potri.005G058000 Potri.014G185700 Potri.001G317300 Potri.001G048300 Potri.006G154500 Potri.015G017500 Potri.008G171800 Potri.019G058100 Potri.018G048700 Potri.017G037500 Potri.010G051200 Potri.008G016800 Potri.006G000500 Potri.010G041400 Potri.002G030700
Potri.T140900 Potri.001G013300 Potri.010G007300 Potri.018G053700 Potri.004G196800 Potri.018G135900 Potri.004G177400 Potri.018G023900 Potri.014G025200 Potri.011G078200 Potri.006G040700 Potri.009G093400 Potri.005G132900 Potri.017G014600 Potri.007G006200 Potri.005G112800 Potri.008G046700 Potri.009G020300 Potri.013G054000 Potri.007G042300 Potri.015G142100 Potri.018G081300 Potri.005G110300 Potri.015G037800 Potri.008G223900
Potri.010G011800 Potri.018G139600 Potri.T139700 Potri.010G117800 Potri.015G147200 Potri.013G014900 Potri.009G084700 Potri.014G062000 Potri.015G004000 Potri.016G095100 Potri.018G032300 Potri.014G034600 Potri.001G109200 Potri.005G133100 Potri.002G064600 Potri.010G121300 Potri.003G157000 Potri.009G005900 Potri.008G135700 Potri.010G125600 Potri.005G132800 Potri.001G258900 Potri.001G333100 Potri.016G062900 Potri.008G126700
Potri.008G224500 Potri.012G142100 Potri.017G001100 Potri.012G037800 Potri.013G050600 Potri.003G158700 Potri.008G161100 Potri.001G096200 Potri.T006600 Potri.006G068700 Potri.008G224400 Potri.009G120100 Potri.011G086800 Potri.016G086200 Potri.012G007400 Potri.004G128600 Potri.006G052500 Potri.001G001300 Potri.015G018900 Potri.008G217900 Potri.007G067800 Potri.003G122700 Potri.006G231300 Potri.006G231400 Potri.016G100200
Potri.004G002400 Potri.002G164200 Potri.T159800 Potri.006G105300 Potri.019G026100 Potri.003G083800 Potri.008G002600 Potri.001G205400 Potri.005G137500 Potri.014G072700 Potri.014G185400 Potri.T069700 Potri.005G223200 Potri.004G051000 Potri.008G189700 Potri.016G133700 Potri.001G316700 Potri.008G040200 Potri.006G050700 Potri.012G021900 Potri.019G114000 Potri.014G165600 Potri.007G093800 Potri.006G139800 Potri.019G051900
Potri.002G258600 Potri.013G035900 Potri.017G095100 Potri.011G066600 Potri.016G115600 Potri.016G121600 Potri.016G002800 Potri.006G044800 Potri.015G027600 Potri.017G048800 Potri.013G139400 Potri.005G190100 Potri.017G078600 Potri.003G091900 Potri.019G026800 Potri.019G028400 Potri.001G142300 Potri.006G271400 Potri.002G129400 Potri.014G027200 Potri.010G004200 Potri.008G191600 Potri.001G002600 Potri.013G139300 Potri.008G065500
Potri.002G039300 Potri.010G026500 Potri.008G170700 Potri.006G042000 Potri.010G086800 Potri.001G022700 Potri.012G104400 Potri.012G038500 Potri.008G014800 Potri.015G023300 Potri.007G122000 Potri.002G039100 Potri.001G156600 Potri.019G114200 Potri.011G041000 Potri.002G104500 Potri.001G107700 Potri.010G230700 Potri.014G186600 Potri.010G176200 Potri.010G192000 Potri.010G056500 Potri.014G085400 Potri.011G015600 Potri.001G306100
Potri.006G067900 Potri.010G180200 Potri.001G370900 Potri.003G039600 Potri.008G051900 Potri.009G076100 Potri.002G243300 Potri.002G014400 Potri.010G051300 Potri.002G106200 Potri.013G070200 Potri.T085300 Potri.009G099300 Potri.003G203100 Potri.005G132500 Potri.007G087700 Potri.014G018800 Potri.017G014500 Potri.008G208700 Potri.012G117200 Potri.018G101500 Potri.012G125300 Potri.007G068400 Potri.001G229800 Potri.006G083200
Potri.004G049400 Potri.005G132700 Potri.002G081000 Potri.002G084700 Potri.005G132300 Potri.003G033100 Potri.016G040800 Potri.010G005600 Potri.008G207300 Potri.T044400 Potri.006G218200 Potri.003G090700 Potri.T141000 Potri.013G089800 Potri.T154800 Potri.001G367900 Potri.001G052400 Potri.006G025400 Potri.013G105600 Potri.006G132500 Potri.008G222300 Potri.010G086900 Potri.018G072200 Potri.008G139000 Potri.T006700
Potri.003G037000 Potri.005G186900 Potri.001G403400 Potri.003G040000 Potri.001G304000 Potri.004G216200 Potri.011G113600 Potri.001G132200 Potri.T140800 Potri.004G077400 Potri.T114500 Potri.007G126500 Potri.005G039500 Potri.010G246500 Potri.010G066800 Potri.006G257900 Potri.018G070900 Potri.010G191900 Potri.002G021500 Potri.002G263600 Potri.001G371600 Potri.018G085300 Potri.012G011700 Potri.008G210300 Potri.002G128100
Potri.006G053100 Potri.005G209000 Potri.008G224600 Potri.006G102700 Potri.005G049200 Potri.011G113800 Potri.004G044300 Potri.008G110100 Potri.016G128300 Potri.018G085400 Potri.018G066300 Potri.001G073100 Potri.018G083300 Potri.T141200 Potri.011G007400 Potri.012G041200 Potri.010G197700 Potri.012G031600 Potri.007G056000 Potri.003G058500 Potri.006G160700 Potri.018G031100 Potri.014G192900 Potri.001G315000 Potri.003G037400
Potri.002G124000 Potri.018G028700 Potri.019G123600 Potri.017G070000 Potri.003G085900 Potri.007G017500 Potri.012G039300

Regulon: Potri.014G046600 targets
